Monobactam biosynthesis - Burkholderia humptydooensis FDAARGOS_899
KEGG pathway bhg00261
Organism: Burkholderia humptydooensis FDAARGOS_899 (Prokaryotes > Bacteria > Betaproteobacteria > Burkholderia)
Derived from the reference map by orthology, which does not show that the pathway is active here.
Class: Metabolism > Biosynthesis of other secondary metabolites

Reactions
L-4-Hydroxyphenylglycine + L-Arginine + L-Serine => Nocardicin G. 5 ATP + 3 L-4-Hydroxyphenylglycine + L-Arginine + L-Serine + H2O <=> 5 AMP + 5 Diphosphate + Nocardicin G + L-4-Hydroxyphenylglycyl-L-arginine (R10880). Catalysed by MbtH protein: I6G56_10325, I6G56_25755.
L-Aspartate => 4-Phospho-L-aspartate. ATP + L-Aspartate <=> ADP + 4-Phospho-L-aspartate (R00480, EC 2.7.2.4). Catalysed by aspartate kinase: I6G56_13370.
Sulfate => Adenylyl sulfate. ATP + Sulfate <=> Diphosphate + Adenylyl sulfate (R00529, EC 2.7.7.4). Catalysed by sulfate adenylyltransferase subunit 1: I6G56_05865; sulfate adenylyltransferase subunit 2: cysD (I6G56_05860).
Pyruvate + L-Aspartate 4-semialdehyde => (2S,4S)-4-Hydroxy-2,3,4,5-tetrahydrodipicolinate. L-Aspartate 4-semialdehyde + Pyruvate <=> (2S,4S)-4-Hydroxy-2,3,4,5-tetrahydrodipicolinate + H2O (R10147, EC 4.3.3.7). Catalysed by 4-hydroxy-tetrahydrodipicolinate synthase: I6G56_00070, dapA (I6G56_03180), I6G56_05785, I6G56_13480.
(2S,4S)-4-Hydroxy-2,3,4,5-tetrahydrodipicolinate => 2,3,4,5-Tetrahydrodipicolinate. 2,3,4,5-Tetrahydrodipicolinate + NAD+ + H2O <=> (2S,4S)-4-Hydroxy-2,3,4,5-tetrahydrodipicolinate + NADH + H+ (R04198, EC 1.17.1.8). Catalysed by 4-hydroxy-tetrahydrodipicolinate reductase: dapB (I6G56_17370).
(2S,4S)-4-Hydroxy-2,3,4,5-tetrahydrodipicolinate => 2,3,4,5-Tetrahydrodipicolinate. 2,3,4,5-Tetrahydrodipicolinate + NADP+ + H2O <=> (2S,4S)-4-Hydroxy-2,3,4,5-tetrahydrodipicolinate + NADPH + H+ (R04199, EC 1.17.1.8). Catalysed by 4-hydroxy-tetrahydrodipicolinate reductase: dapB.

Other genes on the map
asd (I6G56_31975): aspartate-semialdehyde dehydrogenase [K00133; EC 1.2.1.11]
